Carbohydrate-active enzymes of one genome, by CAZy family (locus or protein name [GenBank protein]).
Glycoside Hydrolases (GH) in 42 proteins; GlycosylTransferases (GT) in 50 proteins; Polysaccharide Lyases (PL) in 2 proteins; Carbohydrate Esterases (CE) in 13 proteins; Auxiliary Activitys (AA) in 3 proteins; Carbohydrate-Binding Modules (CBM) in 19 proteins

GH1
  XI92_23905 [AKJ61123.1]
  XI92_29845 [AKJ62378.1]
GH4
  XI92_16050 [AKJ59671.1]
GH5
  XI92_25155 [AKJ62307.1]
GH8
  XI92_27380 [AKJ61751.1]
GH13
  XI92_11745 [AKJ58932.1]
  XI92_25465 [AKJ61404.1]
  XI92_22620 [AKJ60877.1]
  XI92_07245 [AKJ58117.1]
  XI92_10625 [AKJ58739.1]
GH13+CBM20
  XI92_30165 [AKJ62435.1]
GH18
  XI92_24075 [AKJ61155.1]
GH18+CBM2
  XI92_11675 [AKJ58918.1]
GH18+CE4+GT2
  XI92_25720 [AKJ61452.1]
GH23
  XI92_31570 (fragment) [AKJ62686.1]
  XI92_04680 [AKJ57629.1]
  XI92_31070 [AKJ62596.1]
  XI92_32870 (fragment) [AKJ62939.1]
  XI92_29930 (fragment) [AKJ62393.1]
  XI92_31560 (fragment) [AKJ62684.1]
  XI92_00600 (fragment) [AKJ56884.1]
  XI92_29915 (fragment) [AKJ62390.1]
GH25
  XI92_10175 [AKJ58657.1]
  XI92_24275 [AKJ61192.1]
  XI92_12035 [AKJ58986.1]
  XI92_01465 [AKJ57047.1]
  XI92_28155 [AKJ61890.1]
GH73
  XI92_26440 [AKJ61582.1]
  XI92_30930 [AKJ62573.1]
  XI92_33715 [AKJ63104.1]
  XI92_09035 [AKJ58455.1]
GH113
  XI92_00480 [AKJ56864.1]
GH126
  XI92_15990 [AKJ59659.1]
GH170
  XI92_09305 [AKJ58507.1]
  XI92_09485 [AKJ58542.1]
  XI92_09455 [AKJ58536.1]
GHnc
  XI92_03520 [AKJ57421.1]
GT1
  XI92_27175 [AKJ61711.1]
  XI92_28015 [AKJ61866.1]
  XI92_02645 [AKJ57264.1]
GT2
  XI92_06960 [AKJ58063.1]
  XI92_14930 [AKJ59458.1]
  XI92_15745 [AKJ59610.1]
  XI92_14915 [AKJ59455.1]
  XI92_06980 [AKJ62199.1]
  XI92_25705 [AKJ61449.1]
  XI92_01670 [AKJ57087.1]
  XI92_15910 [AKJ59643.1]
  XI92_15760 [AKJ59613.1]
  XI92_14900 [AKJ59452.1]
  XI92_15765 [AKJ59614.1]
  XI92_05050 [AKJ57697.1]
GT2+GT2
  XI92_29115 [AKJ62068.1]
  XI92_11385 [AKJ58863.1]
  XI92_11370 [AKJ62220.1]
  XI92_29120 [AKJ62069.1]
  XI92_29085 [AKJ62064.1]
  XI92_29105 [AKJ62337.1]
  XI92_03655 [AKJ57447.1]
GT4
  XI92_15755 [AKJ59612.1]
  XI92_14960 [AKJ59464.1]
  XI92_05310 [AKJ57746.1]
  XI92_18810 [AKJ60166.1]
  XI92_05045 [AKJ57696.1]
GT4+GT2
  XI92_12565 [AKJ59083.1]
GT5
  XI92_18250 [AKJ62266.1]
GT26
  XI92_28390 [AKJ61933.1]
  XI92_14965 [AKJ59465.1]
GT28
  XI92_21335 [AKJ60642.1]
  XI92_23965 [AKJ61134.1]
  XI92_11350 [AKJ58858.1]
  XI92_23150 [AKJ62299.1]
GT35
  XI92_18255 [AKJ60057.1]
GT51
  XI92_01395 [AKJ57033.1]
  XI92_15185 [AKJ59509.1]
  XI92_05235 [AKJ57733.1]
  XI92_08000 [AKJ58260.1]
  XI92_11105 [AKJ58827.1]
  XI92_05725 [AKJ57824.1]
GT119
  XI92_23145 [AKJ62298.1]
  XI92_22960 [AKJ60943.1]
  XI92_26570 [AKJ61606.1]
  XI92_21825 [AKJ60734.1]
  XI92_06985 [AKJ58067.1]
GTnc+GTnc
  XI92_25225 [AKJ61363.1]
PL9
  XI92_00555 (fragment) [AKJ56876.1]
  XI92_30755 [AKJ62542.1]
CE4
  XI92_03565 [AKJ57430.1]
  XI92_16075 [AKJ59676.1]
  XI92_13715 [AKJ59256.1]
  XI92_24635 [AKJ62303.1]
  XI92_11480 [AKJ58881.1]
  XI92_00205 [AKJ56818.1]
  XI92_23680 [AKJ61080.1]
  XI92_26460 [AKJ61586.1]
  XI92_28725 [AKJ61997.1]
  XI92_03495 [AKJ57417.1]
CE9
  XI92_22355 [AKJ62289.1]
CE14
  XI92_05315 [AKJ57747.1]
AA10
  XI92_28180 [AKJ61895.1]
AA10+CBM5
  XI92_25295 [AKJ61373.1]
  XI92_28010 [AKJ61865.1]
CBM5
  XI92_25165 (fragment) [AKJ62308.1]
CBM13
  XI92_29830 [AKJ62375.1]
CBM34+GH13
  XI92_22625 [AKJ60878.1]
CBM41+CBM48+GH13
  XI92_27660 [AKJ61802.1]
CBM48+GH13
  XI92_18235 [AKJ60054.1]
CBM50
  XI92_20300 [AKJ60448.1]
  XI92_05570 [AKJ57794.1]
  XI92_05605 [AKJ57801.1]
  XI92_20460 [AKJ60478.1]
CBM50+CBM50
  XI92_23890 [AKJ61120.1]
CBM50+CBM50+GH18
  XI92_24690 [AKJ61266.1]
CBM68+CBM48+GH13
  XI92_19100 [AKJ60220.1]
CBM92
  XI92_25180 [AKJ61355.1]

The entry described above is Bacillus thuringiensis YC-10.